Organism: Galdieria sulphuraria
Source: MapMan bin assignment (Mercator4 X4, Ensembl Plants 39)

Genes assigned to this bin (1):
- Gasu_40060

MapMan bin: Lipid metabolism > fatty acid synthesis > acetyl-CoA carboxylation > polymeric acetyl-CoA carboxylase complex > carboxyltransferase alpha subunit
Identifier: 5.1.4.2.1
Parent bin: Lipid metabolism > fatty acid synthesis > acetyl-CoA carboxylation > polymeric acetyl-CoA carboxylase complex
